A KEGG organism pathway
Organism: Providencia zhijiangensis (Prokaryotes > Bacteria > Enterobacteria > Providencia)
Projected from a reference pathway through KEGG orthologs, so not all of it need apply to this organism.
Only part of this genome's gene assignments is listed here.

## Reactions
* L-Glutamate <=> Ammonia + 2-Oxoglutarate. L-Glutamate + NADP+ + H2O <=> 2-Oxoglutarate + Ammonia + NADPH + H+ (R00248, EC 1.4.1.4). Catalysed by glutamate dehydrogenase (NADP+): gdhA (QS795_000450).
* L-Glutamate => L-Glutamine. ATP + L-Glutamate + Ammonia <=> ADP + Orthophosphate + L-Glutamine (R00253, EC 6.3.1.2). Catalysed by glutamine synthetase: glnA (QS795_001110).
* L-Glutamine => Ammonia + L-Glutamate. L-Glutamine + H2O <=> L-Glutamate + Ammonia (R00256, EC 3.5.1.2, 6.3.5.5). Catalysed by glutaminase: glsB (QS795_003900); carbamoyl-phosphate synthase large subunit: carB (QS795_002940); carbamoyl-phosphate synthase small subunit: carA (QS795_002935).
* L-Glutamine => Carbamoyl phosphate. 2 ATP + L-Glutamine + HCO3- + H2O <=> 2 ADP + Orthophosphate + L-Glutamate + Carbamoyl phosphate (R00575, EC 6.3.5.5). Catalysed by carbamoyl-phosphate synthase large subunit: carB; carbamoyl-phosphate synthase small subunit: carA.
* L-Glutamine => D-Glucosamine 6-phosphate. L-Glutamine + D-Fructose 6-phosphate <=> L-Glutamate + D-Glucosamine 6-phosphate (R00768, EC 2.6.1.16). Catalysed by glutamine---fructose-6-phosphate transaminase (isomerizing): glmS (QS795_000140).
* L-Glutamine => 5-Phosphoribosylamine. 5-Phosphoribosylamine + Diphosphate + L-Glutamate <=> L-Glutamine + 5-Phospho-alpha-D-ribose 1-diphosphate + H2O (R01072, EC 2.4.2.14). Catalysed by amidophosphoribosyltransferase: purF (QS795_010730).
* (S)-1-Pyrroline-5-carboxylate <=> L-Glutamate. (S)-1-Pyrroline-5-carboxylate + NAD+ + 2 H2O <=> L-Glutamate + NADH + H+ (R00707, EC 1.2.1.88). Catalysed by RHH-type transcriptional regulator, proline utilization regulon repressor / proline dehydrogenase / delta 1-pyrroline-5-carboxylate dehydrogenase: putA (QS795_006095).
* (S)-1-Pyrroline-5-carboxylate <=> L-Glutamate. (S)-1-Pyrroline-5-carboxylate + NADP+ + 2 H2O <=> L-Glutamate + NADPH + H+ (R00708, EC 1.2.1.88). Catalysed by RHH-type transcriptional regulator, proline utilization regulon repressor / proline dehydrogenase / delta 1-pyrroline-5-carboxylate dehydrogenase: putA.
* L-Alanine <=> Pyruvate. L-Alanine + 2-Oxoglutarate <=> Pyruvate + L-Glutamate (R00258, EC 2.6.1.2). Catalysed by alanine-synthesizing transaminase: QS795_010665.
* L-Aspartate => Oxaloacetate. L-Aspartate + H2O + Oxygen <=> Oxaloacetate + Ammonia + Hydrogen peroxide (R00357, EC 1.4.3.16). Catalysed by L-aspartate oxidase: nadB (QS795_011685).
* L-Aspartate => L-Asparagine. ATP + L-Aspartate + Ammonia <=> AMP + Diphosphate + L-Asparagine (R00483, EC 6.3.1.1). Catalysed by aspartate--ammonia ligase: asnA (QS795_000215).
* L-Asparagine => L-Aspartate. L-Asparagine + H2O <=> L-Aspartate + Ammonia (R00485, EC 3.5.1.1). Catalysed by L-asparaginase: ansB (QS795_005430), ansA (QS795_008965).
* L-Aspartate => Fumarate. L-Aspartate <=> Fumarate + Ammonia (R00490, EC 4.3.1.1). Catalysed by aspartate ammonia-lyase: aspA (QS795_015010).
* N6-(1,2-Dicarboxyethyl)-AMP => Fumarate. N6-(1,2-Dicarboxyethyl)-AMP <=> Fumarate + AMP (R01083, EC 4.3.2.2). Catalysed by adenylosuccinate lyase: QS795_015160.
* L-Aspartate => N-Carbamoyl-L-aspartate. Carbamoyl phosphate + L-Aspartate <=> Orthophosphate + N-Carbamoyl-L-aspartate (R01397, EC 2.1.3.2). Catalysed by aspartate carbamoyltransferase catalytic subunit: pyrB (QS795_015650); aspartate carbamoyltransferase regulatory subunit: pyrI (QS795_015655).
* N-(L-Arginino)succinate => Fumarate. N-(L-Arginino)succinate <=> Fumarate + L-Arginine (R01086, EC 4.3.2.1). Catalysed by argininosuccinate lyase: argH (QS795_016815).

The pathway described above: Alanine, aspartate and glutamate metabolism - Providencia zhijiangensis
KEGG pathway pzj00250
Class: Metabolism > Amino acid metabolism
